# Two-component system - Zhongshania aliphaticivorans
KEGG pathway zal02020
Organism: Zhongshania aliphaticivorans (Prokaryotes > Bacteria > other Gammaproteobacteria > Zhongshania)
The steps and any description are KEGG's general ones. This genome's genes are matched to them by orthology.
Only part of this genome's gene assignments is listed here.
Class: Environmental Information Processing > Signal transduction

Two-component signal transduction systems enable bacteria to sense, respond, and adapt to changes in their environment or in their intracellular state. Each two-component system consists of a sensor protein-histidine kinase (HK) and a response regulator (RR). In the prototypical two-component pathway, the sensor HK phosphorylates its own conserved His residue in response to a signal(s) in the environment. Subsequently, the phosphoryl group of HK is transferred onto a specific Asp residue on the RR. The activated RR can then effect changes in cellular physiology, often by regulating gene expression. Two-component pathways thus often enable cells to sense and respond to stimuli by inducing changes in transcription.

Interactions and regulation (reference wiring, genes placed by orthology)
* Orthophosphate is linked to AZF00_09955 [phoR] (relation type not given).
* Magnesium cation is linked to AZF00_10995 [phoQ] (relation type not given).
* AZF00_10995 [phoQ] activates AZF00_10990 [phoP] by phosphorylation.
* Polymyxin B is linked to AZF00_10995 [phoQ] (relation type not given).
* Copper is linked to AZF00_08945 [cusS] (relation type not given).
* AZF00_08945 [cusS] activates AZF00_08745 [cusR] by phosphorylation.
* AZF00_08745 [cusR] induces expression of AZF00_08700 [cusB]/AZF00_08875 [cusB]/AZF00_16455 [cusB] and AZF00_08695 [cusA]/AZF00_08880 [cusA]/AZF00_16460 [cusA].
* Nitrogen is linked to AZF00_01580 [glnL] (relation type not given).
* AZF00_01580 [glnL] activates glnG by phosphorylation.
* glnG induces expression of glnA/AZF00_12090 [glnA].
* AZF00_14165 [pilS] activates AZF00_14170 [pilR] by phosphorylation.
* AZF00_14170 [pilR] induces expression of AZF00_14480 [pilA].
* AZF00_10760 [glrK]/AZF00_10875 [glrK] activates AZF00_10885 [glrR] by phosphorylation.
* The complex of AZF00_17340 [pilJ] + AZF00_17335 [chpA] + AZF00_17345 [pilI] activates AZF00_17355 [pilG] and AZF00_17350 [pilH] by phosphorylation.
* Oxygen is linked to AZF00_04615 [fixL]/AZF00_16045 [fixL] (relation type not given).
* AZF00_05870 [flgM] inhibits fliA.

Genes
* AZF00_05270: NAD-dependent malic enzyme [K00027; EC 1.1.1.38]
* AZF00_14655: ubiquinol-cytochrome c reductase iron-sulfur subunit [K00411; EC 7.1.1.8]
* AZF00_14650: ubiquinol-cytochrome C reductase [K00412]
* AZF00_18295: cytochrome D ubiquinol oxidase subunit I [K00425; EC 7.1.1.7]
* AZF00_18300: cytochrome BD ubiquinol oxidase subunit II [K00426; EC 7.1.1.7]
* AZF00_01715: acetyl-CoA acetyltransferase [K00626; EC 2.3.1.9]
* AZF00_02635: acetyl-CoA acetyltransferase [K00626; EC 2.3.1.9]
* AZF00_03770: acetyl-CoA acetyltransferase [K00626; EC 2.3.1.9]
* AZF00_03975: acetyl-CoA acetyltransferase [K00626; EC 2.3.1.9]
* AZF00_04135: acetyl-CoA acetyltransferase [K00626; EC 2.3.1.9]
* AZF00_05305: acetyl-CoA acetyltransferase [K00626; EC 2.3.1.9]
* AZF00_05335: acetyl-CoA acetyltransferase [K00626; EC 2.3.1.9]
* AZF00_05700: acetyl-CoA acetyltransferase [K00626; EC 2.3.1.9]
* AZF00_06035: acetyl-CoA acetyltransferase [K00626; EC 2.3.1.9]
* AZF00_06040: hypothetical protein [K00626; EC 2.3.1.9]
* AZF00_06465: acetyl-CoA acetyltransferase [K00626; EC 2.3.1.9]
* AZF00_10300: acetyl-CoA acetyltransferase [K00626; EC 2.3.1.9]
* AZF00_11130: acetyl-CoA acetyltransferase [K00626; EC 2.3.1.9]
* AZF00_11255: hypothetical protein [K00626; EC 2.3.1.9]
* AZF00_11305: acetyl-CoA acetyltransferase [K00626; EC 2.3.1.9]
* AZF00_12295: acetyl-CoA acetyltransferase [K00626; EC 2.3.1.9]
* AZF00_12780: hypothetical protein [K00626; EC 2.3.1.9]
* AZF00_13185: acetyl-CoA acetyltransferase [K00626; EC 2.3.1.9]
* AZF00_16365: acetyl-CoA acetyltransferase [K00626; EC 2.3.1.9]
* glnD (AZF00_12505): [protein-PII] uridylyltransferase [K00990; EC 2.7.7.59]
* AZF00_13655: alkaline phosphatase [K01077; EC 3.1.3.1]
* AZF00_03245: hypothetical protein [K01113; EC 3.1.3.1]
* AZF00_06695: hypothetical protein [K01113; EC 3.1.3.1]
* AZF00_14425: alkaline phosphatase [K01113; EC 3.1.3.1]
* AZF00_11355: glutaminase A [K01425; EC 3.5.1.2]
* AZF00_11030: malyl-CoA thiolesterase [K01644; EC 4.1.3.34]
* glnA (AZF00_01590): glutamine synthetase [K01915; EC 6.3.1.2]
* AZF00_12090: glutamine synthetase [K01915; EC 6.3.1.2]
* AZF00_01065: polysaccharide export protein Wza [K01991]
* AZF00_13405: hypothetical protein [K01991]
* AZF00_09950: phosphate-binding protein [K02040]
* AZF00_00125: cytochrome B [K02259; EC 1.17.99.9]
* AZF00_07535: hypothetical protein [K02279]
* AZF00_07530: hypothetical protein [K02280]
* AZF00_13540: hypothetical protein [K02280]
* AZF00_07525: ATPase [K02283; EC 7.4.2.8]
* AZF00_13485: pilus assembly protein CpaF [K02283; EC 7.4.2.8]
* AZF00_18710: chromosomal replication initiation protein DnaA [K02313]
* AZF00_05870: hypothetical protein [K02398]
* fliA (AZF00_05950): RNA polymerase sigma factor FliA [K02405]
* AZF00_11625: hypothetical protein [K02406]
* AZF00_15775: flagellar motor protein PomA [K02556]
* AZF00_14480: fimbrial protein [K02650]
* AZF00_07550: hypothetical protein [K02651]
* AZF00_17355: pilus assembly protein PilG [K02657]
* AZF00_17350: two-component system response regulator [K02658]
* AZF00_17345: hypothetical protein [K02659]
* AZF00_17340: chemotaxis protein [K02660]
* AZF00_14170: two-component system response regulator [K02667]
* AZF00_14165: hypothetical protein [K02668; EC 2.7.13.3]
* AZF00_10675: histidine kinase [K03413]
* AZF00_17335: hypothetical protein [K06596]
* AZF00_17330: hypothetical protein [K06598]
* AZF00_09955: PAS domain-containing sensor histidine kinase [K07636; EC 2.7.13.3]
* AZF00_10995: hypothetical protein [K07637; EC 2.7.13.3]
* AZF00_08945: histidine kinase [K07644; EC 2.7.13.3]
* AZF00_10990: two-component system response regulator [K07660]
* AZF00_08745: two-component system response regulator [K07665]
* AZF00_07215: hypothetical protein [K07678; EC 2.7.13.3]
* AZF00_01580: PAS domain-containing sensor histidine kinase [K07708; EC 2.7.13.3]
* AZF00_10760: hypothetical protein [K07711; EC 2.7.13.3]
* AZF00_10875: hypothetical protein [K07711; EC 2.7.13.3]
* glnG (AZF00_01575): two-component system, NtrC family, nitrogen regulation response regulator GlnG [K07712]
* AZF00_10885: response regulator GlrR [K07715]
* AZF00_08695: cation transporter [K07787]
* AZF00_08880: cation transporter [K07787]
* AZF00_16460: cation transporter [K07787]
* AZF00_08700: efflux transporter periplasmic adaptor subunit [K07798]
* AZF00_08875: hypothetical protein [K07798]
* AZF00_16455: hypothetical protein [K07798]
* AZF00_17515: hypothetical protein [K08082; EC 2.7.13.3]
* AZF00_11220: hypothetical protein [K10941]
* AZF00_11600: hypothetical protein [K10941]
* AZF00_11590: hypothetical protein [K10943]
* AZF00_18150: C4-dicarboxylate ABC transporter [K11690]
* AZF00_00690: hypothetical protein [K12340]
* AZF00_04615: hypothetical protein [K14986; EC 2.7.13.3]
* AZF00_16045: hybrid sensor histidine kinase\/response regulator [K14986; EC 2.7.13.3]
* AZF00_13820: histidine kinase [K15011; EC 2.7.13.3]
* AZF00_15380: hypothetical protein [K15011; EC 2.7.13.3]
* AZF00_01060: tyrosine protein kinase [K16692; EC 2.7.10.3]
* AZF00_01180: hypothetical protein [K16692; EC 2.7.10.3]
* AZF00_18680: hypothetical protein [K20974; EC 2.7.13.3]
* AZF00_01330: phosphotyrosine protein phosphatase [K25307; EC 3.1.3.48]
* AZF00_07965: phosphotyrosine protein phosphatase [K25307; EC 3.1.3.48]
* AZF00_09260: hypothetical protein [K25307; EC 3.1.3.48]
